Phenylalanine, tyrosine and tryptophan biosynthesis - Staphylococcus cohnii
KEGG pathway scoh00400
Organism: Staphylococcus cohnii (Prokaryotes > Bacteria > Bacilli > Staphylococcus)
Genes are placed on KEGG's reference pathway by orthology. The organism may not use every step.
Only part of this genome's gene assignments is listed here.
Class: Metabolism > Amino acid metabolism

Reactions:
Phosphoenolpyruvate + D-Erythrose 4-phosphate => 2-Dehydro-3-deoxy-D-arabino-heptonate 7-phosphate. Phosphoenolpyruvate + D-Erythrose 4-phosphate + H2O <=> 2-Dehydro-3-deoxy-D-arabino-heptonate 7-phosphate + Orthophosphate (R01826, EC 2.5.1.54). Catalysed by 3-deoxy-7-phosphoheptulonate synthase / chorismate mutase: BZ166_09710.
Chorismate => Anthranilate. Chorismate + Ammonia <=> Anthranilate + Pyruvate + H2O (R00985, EC 4.1.3.27). Catalysed by anthranilate synthase component I: BZ166_11475.
Chorismate => Anthranilate. Chorismate + L-Glutamine <=> Anthranilate + Pyruvate + L-Glutamate (R00986, EC 4.1.3.27). Catalysed by anthranilate synthase component I: BZ166_11475.
1-(2-Carboxyphenylamino)-1-deoxy-D-ribulose 5-phosphate <=> Indoleglycerol phosphate. 1-(2-Carboxyphenylamino)-1-deoxy-D-ribulose 5-phosphate <=> Indoleglycerol phosphate + CO2 + H2O (R03508, EC 4.1.1.48). Catalysed by indole-3-glycerol phosphate synthase: BZ166_11460.
Chorismate <=> Prephenate (R01715, EC 5.4.99.5). Catalysed by 3-deoxy-7-phosphoheptulonate synthase / chorismate mutase: BZ166_09710.
